# Phytohormone action > strigolactone > biosynthesis > carotenoid cleavage dioxygenase (CCD8)

Organism: Asparagus officinalis
Source: MapMan bin assignment (PLAZA 5.0)

Genes assigned to this bin (1):
- evm.TU.AsparagusV1_05.2977.V1.1

Identifier: 11.9.1.3
Parent bin: Phytohormone action > strigolactone > biosynthesis
